A KEGG organism pathway
Organism: Pseudomonas corrugata (Prokaryotes > Bacteria > other Gammaproteobacteria > Pseudomonas)
Projected from a reference pathway through KEGG orthologs, so not all of it need apply to this organism.
Only part of this genome's gene assignments is listed here.

Reactions:
1,4-Dihydroxy-2-naphthoyl-CoA => 1,4-Dihydroxy-2-naphthoate. 1,4-Dihydroxy-2-naphthoyl-CoA + H2O <=> 1,4-Dihydroxy-2-naphthoate + CoA (R07262, EC 3.1.2.28). Catalysed by 1,4-dihydroxy-2-naphthoyl-CoA hydrolase: AXG94_07450.
4-Hydroxybenzoate + all-trans-Polyprenyl diphosphate => 4-Hydroxy-3-polyprenylbenzoate. all-trans-Polyprenyl diphosphate + 4-Hydroxybenzoate <=> 4-Hydroxy-3-polyprenylbenzoate + Diphosphate (R05000, EC 2.5.1.39). Catalysed by 4-hydroxybenzoate polyprenyltransferase: ubiA (AXG94_14855).
2-Methoxy-6-all-trans-polyprenyl-1,4-benzoquinol => 5-Methoxy-2-methyl-3-(all-trans-polyprenyl)benzene-1,4-diol. S-Adenosyl-L-methionine + 2-Methoxy-6-all-trans-polyprenyl-1,4-benzoquinol <=> S-Adenosyl-L-homocysteine + 5-Methoxy-2-methyl-3-(all-trans-polyprenyl)benzene-1,4-diol (R09737, EC 2.1.1.201). Catalysed by demethylmenaquinone methyltransferase / 2-methoxy-6-polyprenyl-1,4-benzoquinol methylase: ubiE (AXG94_17180).
Demethylmenaquinol => Menaquinol. Demethylmenaquinol + S-Adenosyl-L-methionine <=> Menaquinol + S-Adenosyl-L-homocysteine (R09736, EC 2.1.1.163). Catalysed by demethylmenaquinone methyltransferase / 2-methoxy-6-polyprenyl-1,4-benzoquinol methylase: ubiE.
4-Hydroxy-3-polyprenylbenzoate => 2-Polyprenylphenol. 2-Polyprenylphenol + CO2 <=> 4-Hydroxy-3-polyprenylbenzoate (R04985, EC 4.1.1.98). Catalysed by 4-hydroxy-3-polyprenylbenzoate decarboxylase: AXG94_14050.
2-Polyprenyl-6-methoxy-1,4-benzoquinone + S-Adenosyl-L-methionine <=> 2-Polyprenyl-3-methyl-6-methoxy-1,4-benzoquinone + S-Adenosyl-L-homocysteine (R08774). Catalysed by demethylmenaquinone methyltransferase / 2-methoxy-6-polyprenyl-1,4-benzoquinol methylase: ubiE.

Name of this pathway: Ubiquinone and other terpenoid-quinone biosynthesis - Pseudomonas corrugata
KEGG pathway pcg00130
Class: Metabolism > Metabolism of cofactors and vitamins

Ubiquinone (UQ), also called coenzyme Q, and plastoquinone (PQ) are electron carriers in oxidative phosphorylation and photosynthesis, respectively. The quinoid nucleus of ubiquinone is derived from the shikimate pathway; 4-hydroxybenzoate is directly formed from chorismate in bacteria, while it can be formed from either chorismate or tyrosine in yeast. The following biosynthesis of terpenoid moiety involves reactions of prenylation, decarboxylation, and three hydroxylations alternating with three methylations. The order of these reactions are somewhat different between bacteria and yeast. Phylloquinone (vitamin K1), menaquinone (vitamin K2), and tocopherol (vitamin E) are fat-soluble vitamins. Phylloquinone is a compound present in all photosynthetic plants serving as a cofactor for photosystem I-mediated electron transport. Menaquinone is an obligatory component of the electron-transfer pathway in bacteria.

Modules complete in this genome:
Ubiquinone biosynthesis, prokaryotes, chorismate (+ polyprenyl-PP) => ubiquinol (M00117)
